Pantothenate and CoA biosynthesis - Tenacibaculum jejuense
KEGG pathway tje00770
Organism: Tenacibaculum jejuense (Prokaryotes > Bacteria > Bacteroidota > Tenacibaculum)
Projected from a reference pathway through KEGG orthologs, so not all of it need apply to this organism.
Class: Metabolism > Metabolism of cofactors and vitamins

Coenzyme A biosynthesis, pantothenate => CoA (module M00120, complete in this genome):
(1) Pantothenate => D-4'-Phosphopantothenate. ATP + Pantothenate <=> ADP + D-4'-Phosphopantothenate (R03018, EC 2.7.1.33). Catalysed by type III pantothenate kinase: coaX (TJEJU_3510).
(2) D-4'-Phosphopantothenate => (R)-4'-Phosphopantothenoyl-L-cysteine. CTP + D-4'-Phosphopantothenate + L-Cysteine <=> CMP + Diphosphate + (R)-4'-Phosphopantothenoyl-L-cysteine (R04231, EC 6.3.2.5). Catalysed by phosphopantothenoylcysteine decarboxylase / phosphopantothenate---cysteine ligase: coaBC (TJEJU_1829).
(3) (R)-4'-Phosphopantothenoyl-L-cysteine => Pantetheine 4'-phosphate. (R)-4'-Phosphopantothenoyl-L-cysteine <=> Pantetheine 4'-phosphate + CO2 (R03269, EC 4.1.1.36). Catalysed by phosphopantothenoylcysteine decarboxylase / phosphopantothenate---cysteine ligase: coaBC.
(4) Pantetheine 4'-phosphate <=> Dephospho-CoA. ATP + Pantetheine 4'-phosphate <=> Diphosphate + Dephospho-CoA (R03035, EC 2.7.7.3). Catalysed by pantetheine-phosphate adenylyltransferase: coaD (TJEJU_2656).
(5) Dephospho-CoA => CoA. ATP + Dephospho-CoA <=> ADP + CoA (R00130, EC 2.7.1.24). Catalysed by dephospho-CoA kinase: coaE (TJEJU_3240).

Pantothenate biosynthesis, valine/L-aspartate => pantothenate (module M00119, partly present):
(1) L-Valine <=> 3-Methyl-2-oxobutanoic acid. L-Valine + 2-Oxoglutarate <=> 3-Methyl-2-oxobutanoic acid + L-Glutamate (R01214, EC 2.6.1.42). Catalysed by branched-chain amino acid aminotransferase: ilvE (TJEJU_2791), TJEJU_3658.
(2) 3-Methyl-2-oxobutanoic acid => 2-Dehydropantoate. 5,10-Methylenetetrahydrofolate + 3-Methyl-2-oxobutanoic acid + H2O <=> Tetrahydrofolate + 2-Dehydropantoate (R01226, EC 2.1.2.11). Catalysed by 3-methyl-2-oxobutanoate hydroxymethyltransferase: panB (TJEJU_3806).
(3) 2-Dehydropantoate <=> (R)-Pantoate. Reaction R02472. No gene is listed for this step.
(4) New starting compound: L-Aspartate => beta-Alanine. L-Aspartate <=> beta-Alanine + CO2 (R00489, EC 4.1.1.11). Catalysed by aspartate 1-decarboxylase: panD (TJEJU_0239).
(5) (R)-Pantoate + beta-Alanine => Pantothenate. ATP + (R)-Pantoate + beta-Alanine <=> AMP + Diphosphate + Pantothenate (R02473, EC 6.3.2.1). Catalysed by pantoate--beta-alanine ligase: panC (TJEJU_0238).

Further reactions:
  3-Aminopropanal => beta-Alanine. 3-Aminopropanal + NAD+ + H2O <=> beta-Alanine + NADH + H+ (R00904, EC 1.2.1.3). Catalysed by aldehyde dehydrogenase (NAD+): ywdH (TJEJU_0990).
  CoA + Apo-[acyl-carrier protein] => Acyl-carrier protein + Adenosine 3',5'-bisphosphate. CoA + Apo-[acyl-carrier protein] <=> Adenosine 3',5'-bisphosphate + Acyl-carrier protein (R01625, EC 2.7.8.-). Catalysed by 4'-phosphopantetheinyl transferase: TJEJU_0812.
  Acyl-carrier protein => Pantetheine 4'-phosphate + Apo-[acyl-carrier protein]. Acyl-carrier protein + H2O <=> Pantetheine 4'-phosphate + Apo-[acyl-carrier protein] (R01623, EC 3.1.4.14). Catalysed by acyl carrier protein phosphodiesterase: TJEJU_1665.
  Pyruvate => (S)-2-Acetolactate. (S)-2-Acetolactate + CO2 <=> 2 Pyruvate (R00226, EC 2.2.1.6). Catalysed by acetolactate synthase I/II/III large subunit: ilvB (TJEJU_2789); acetolactate synthase I/III small subunit: ilvH (TJEJU_2788).
  (S)-2-Acetolactate => (R)-2,3-Dihydroxy-3-methylbutanoate. (R)-2,3-Dihydroxy-3-methylbutanoate + NADP+ <=> (S)-2-Acetolactate + NADPH + H+ (R04439, EC 1.1.1.86). Catalysed by ketol-acid reductoisomerase: ilvC (TJEJU_2787).
  (R)-2,3-Dihydroxy-3-methylbutanoate => 3-Methyl-2-oxobutanoic acid. (R)-2,3-Dihydroxy-3-methylbutanoate <=> 3-Methyl-2-oxobutanoic acid + H2O (R04441, EC 4.2.1.9). Catalysed by dihydroxy-acid dehydratase: ilvD (TJEJU_2790).
  Pantetheine => Pantetheine 4'-phosphate. ATP + Pantetheine <=> ADP + Pantetheine 4'-phosphate (R02971, EC 2.7.1.33). Catalysed by type III pantothenate kinase: coaX.
  N-((R)-Pantothenoyl)-L-cysteine => (R)-4'-Phosphopantothenoyl-L-cysteine. ATP + N-((R)-Pantothenoyl)-L-cysteine <=> ADP + (R)-4'-Phosphopantothenoyl-L-cysteine (R04391, EC 2.7.1.33). Catalysed by type III pantothenate kinase: coaX.

Modules complete in this genome:
  Valine/isoleucine biosynthesis, pyruvate => valine / 2-oxobutanoate => isoleucine (M00019)
  Coenzyme A biosynthesis, pantothenate => CoA (M00120)
